Protoporphyrin-IX biosynthesis in Caballeronia catudaia

Class: Porphyrin-containing compound metabolism. Proteins placed by automatic annotation (unreviewed entries).

Sub-pathway: 5-aminolevulinate from L-glutamyl-tRNA(Glu)
Step 1 of 2: glutamyl-tRNA reductase (EC 1.2.1.70). Genes: hemA (AWB75_03819, A0A158BPQ2)
  (S)-4-amino-5-oxopentanoate + tRNA(Glu) + NADP(+) = L-glutamyl-tRNA(Glu) + NADPH + H(+) [RHEA:12344]
Step 2 of 2: glutamate-1-semialdehyde 2,1-aminomutase (EC 5.4.3.8). Genes: hemL (AWB75_02454, A0A158ARE6)
  (S)-4-amino-5-oxopentanoate = 5-aminolevulinate [RHEA:14265]

Sub-pathway: coproporphyrinogen-III from 5-aminolevulinate
Step 1 of 4: porphobilinogen synthase (EC 4.2.1.24). Genes: AWB75_04346 (A0A158C1M0)
  2 5-aminolevulinate = porphobilinogen + 2 H2O + H(+) [RHEA:24064]
Step 2 of 4: hydroxymethylbilane synthase (EC 2.5.1.61). Genes: hemC (AWB75_04250, A0A158BZF1)
  4 porphobilinogen + H2O = hydroxymethylbilane + 4 NH4(+) [RHEA:13185]
Step 4 of 4: uroporphyrinogen decarboxylase (EC 4.1.1.37). Genes: hemE (AWB75_00038, A0A157Z1Y1)
  uroporphyrinogen III + 4 H(+) = coproporphyrinogen III + 4 CO2 [RHEA:19865]

Sub-pathway: protoporphyrinogen-IX from coproporphyrinogen-III (AdoMet route)
Step 1 of 1: coproporphyrinogen dehydrogenase (EC 1.3.98.3). Genes: AWB75_02432 (A0A158ANG8)
  coproporphyrinogen III + 2 S-adenosyl-L-methionine = protoporphyrinogen IX + 2 5'-deoxyadenosine + 2 L-methionine + 2 CO2 [RHEA:15425]

Sub-pathway: protoporphyrinogen-IX from coproporphyrinogen-III (O2 route)
Step 1 of 1: coproporphyrinogen oxidase (EC 1.3.3.3). Genes: hemF (AWB75_02574, A0A158ATB8)
  coproporphyrinogen III + O2 + 2 H(+) = protoporphyrinogen IX + 2 CO2 + 2 H2O [RHEA:18257]

Sub-pathway: protoporphyrin-IX from protoporphyrinogen-IX
Step 1 of 1. Genes: AWB75_00523 (A0A157ZCF7)
  protoporphyrinogen IX + 3 A = protoporphyrin IX + 3 AH2 [RHEA:62000]
